Vesicle trafficking > post-Golgi trafficking > coat protein recruiting > ARF-GTPase
Actinidia chinensis, MapMan bin assignment (PLAZA 5.0)

Identifier: 22.3.2.1
Parent bin: Vesicle trafficking > post-Golgi trafficking > coat protein recruiting

Genes assigned to this bin (8):
- Actinidia16885
- Actinidia18699
- Actinidia17328
- Actinidia27517
- Actinidia04120
- Actinidia40104
- Actinidia04497
- Actinidia24540
